# Phenylalanine metabolism - Buceros rhinoceros silvestris (rhinoceros hornbill)
KEGG pathway brhi00360
Organism: Buceros rhinoceros silvestris (rhinoceros hornbill) (Eukaryotes > Animals > Birds > other Telluraves)
Derived from the reference map by orthology, which does not show that the pathway is active here.
Class: Metabolism > Amino acid metabolism

[Reactions]
  Phenylpyruvate <=> L-Phenylalanine. L-Phenylalanine + 2-Oxoglutarate <=> Phenylpyruvate + L-Glutamate (R00694, EC 2.6.1.1, 2.6.1.5). Catalysed by tyrosine aminotransferase: TAT (104490360); aspartate aminotransferase, cytoplasmic: GOT1 (104499071); aspartate aminotransferase, mitochondrial: GOT2 (104496677).
  Phenylpyruvate => 2-Hydroxyphenylacetate. Phenylpyruvate + Oxygen <=> 2-Hydroxyphenylacetate + CO2 (R01372, EC 1.13.11.27). Catalysed by 4-hydroxyphenylpyruvate dioxygenase: HPD (104500112).
  Phenylacetaldehyde <=> Phenylacetic acid. Phenylacetaldehyde + NAD+ + H2O <=> Phenylacetic acid + NADH + H+ (R02536, EC 1.2.1.5). Catalysed by aldehyde dehydrogenase (NAD(P)+): 104489261.
  Phenylacetaldehyde <=> Phenylacetic acid. Phenylacetaldehyde + NADP+ + H2O <=> Phenylacetic acid + NADPH + H+ (R02537, EC 1.2.1.5). Catalysed by aldehyde dehydrogenase (NAD(P)+): 104489261.
  Phenylpyruvate <=> 2-Hydroxy-3-phenylpropenoate (R01378, EC 5.3.2.1). Catalysed by phenylpyruvate tautomerase: MIF (104488030).
  L-Phenylalanine => Phenylpyruvate. L-Phenylalanine + H2O + Oxygen <=> Phenylpyruvate + Ammonia + Hydrogen peroxide (R00689, EC 1.4.3.2). Catalysed by L-amino-acid oxidase: IL4I1 (104496365).
  L-Phenylalanine => Phenethylamine. L-Phenylalanine <=> Phenethylamine + CO2 (R00699, EC 4.1.1.28). Catalysed by aromatic-L-amino-acid/L-tryptophan decarboxylase: DDC (104496953).
  Phenethylamine <=> Phenylacetaldehyde. Phenethylamine + Oxygen + H2O <=> Phenylacetaldehyde + Ammonia + Hydrogen peroxide (R02613, EC 1.4.3.21, 1.4.3.4). Catalysed by monoamine oxidase: 104487947, MAOA (104493860); primary-amine oxidase: 104495550.
  L-Phenylalanine => L-Tyrosine. Tetrahydrobiopterin + L-Phenylalanine + Oxygen <=> Dihydrobiopterin + L-Tyrosine + H2O (R01795, EC 1.14.16.1). Catalysed by phenylalanine-4-hydroxylase: PAH (104489201).

[Compounds on the reference map, across all species]
Pyruvate; Acetyl-CoA; Succinate; L-Phenylalanine; L-Tyrosine; Acetaldehyde; Succinyl-CoA; Fumarate; Phenylpyruvate; trans-Cinnamate; Benzoyl-CoA; Phenylacetyl-CoA; 2-Hydroxy-2,4-pentadienoate; Phenylacetaldehyde; 4-Hydroxyphenylacetate; 3-(2-Hydroxyphenyl)propanoate; trans-2-Hydroxycinnamate; alpha-Oxo-benzeneacetic acid; 3-Oxoadipyl-CoA; D-Phenylalanine; 2-Phenylacetamide; 2-Hydroxy-3-phenylpropenoate; N-Acetyl-L-phenylalanine; 4-Hydroxy-2-oxopentanoate; 3-(2,3-Dihydroxyphenyl)propanoate; Phenylacetylglutamine; 2-Hydroxy-6-oxonona-2,4-diene-1,9-dioate; Phenethylamine; 3-Hydroxyphenylacetate; Phenylacetylglycine; Phenyllactate; Phenylpropanoate; 2-Hydroxyphenylacetate; Phenylethyl alcohol; 2,6-Dihydroxyphenylacetate; Phenylacetic acid; 3-(3-Hydroxyphenyl)propanoic acid; cis-3-(Carboxy-ethyl)-3,5-cyclo-hexadiene-1,2-diol; trans-3-Hydroxycinnamate; cis-3-(3-Carboxyethenyl)-3,5-cyclohexadiene-1,2-diol; trans-2,3-Dihydroxycinnamate; 2-Hydroxy-6-ketononatrienedioate; 5-Carboxy-2-pentenoyl-CoA; (3S)-3-Hydroxyadipyl-CoA; Phenylglyoxylyl-CoA; 3-Oxo-5,6-dehydrosuberyl-CoA; 3-Oxo-5,6-dehydrosuberyl-CoA semialdehyde; 2-Oxepin-2(3H)-ylideneacetyl-CoA; 2-(1,2-Epoxy-1,2-dihydrophenyl)acetyl-CoA

[Related pathways]
  Glycolysis / Gluconeogenesis; Citrate cycle (TCA cycle); Tyrosine metabolism; Phenylalanine, tyrosine and tryptophan biosynthesis
